One subsystem of Path2Models BMID000000141818, a genome-scale metabolic model of Acinetobacter sp. (strain JCM 1667 / KCTC 23045 / DR1): 15 reactions and 15 genes.
The model assigns no subsystems; reactions are grouped by the KEGG pathway of their KEGG reaction, so a group may be only a fragment of its pathway. Arrows are two-way because the pipeline did not curate directions.

1. Acetyl-CoA:acetyl-CoA C-acetyltransferase, EC 2.3.1.16, 2.3.1.9
   CoA + acetoacetyl-CoA(4-) ⇌ 2 acetyl-CoA(4-)  (intracellular)
   Genes: AOLE_RS03065 [AOLE_02965] or AOLE_RS03105 [AOLE_03005] or AOLE_RS07055 [AOLE_06915] or AOLE_RS10160 [AOLE_10115] or AOLE_RS11970 [AOLE_11940]

2. 1-Deoxy-D-xylulose-5-phosphate pyruvate-lyase (carboxylating), EC 2.2.1.7
   H(+) + pyruvate + D-glyceraldehyde 3-phosphate ⇌ CO(2) + 1-deoxy-D-xylulose 5-phosphate(2-)  (intracellular)
   Genes: dxs [AOLE_01955]

3. 1-Deoxy-D-xylulose-5-phosphate isomeroreductase, EC 1.1.1.267
   H(+) + NADPH + 1-deoxy-D-xylulose 5-phosphate(2-) ⇌ 2-C-methyl-D-erythritol 4-phosphate(2-) + NADP(+)  (intracellular)
   Genes: ispC [AOLE_07330]

4. CTP: 2-C-Methyl-D-erythritol 4-phosphate cytidylyltransferase, EC 2.7.7.60
   H(+) + diphosphate(3-) + 4-CDP-2-C-methyl-D-erythritol(2-) ⇌ H(+) + 2-C-methyl-D-erythritol 4-phosphate(2-) + CTP(3-)  (intracellular)
   Genes: ispD [AOLE_08385]

5. dimethyallyl diphosphate:NADP+ oxidoreductase, EC 1.17.1.2
   Dimethylallyl diphosphate + H2O + NADP(+) ⇌ H(+) + NADPH + 1-hydroxy-2-methyl-2-(E)-butenyl 4-diphosphate  (intracellular)
   Genes: ispH [AOLE_01595]

6. (E)-4-hydroxy-3-methylbut-2-en-1-yl-diphosphate:oxidized ferredoxin oxidoreductase (hydrating), EC 1.17.7.1
   H(+) + 2-C-methyl-D-erythritol 2,4-cyclic diphosphate(2-) + 2 reduced ferredoxin ⇌ 2 oxidized ferredoxin + H2O + 1-hydroxy-2-methyl-2-(E)-butenyl 4-diphosphate  (intracellular)
   Genes: ispG [AOLE_16915]

7. R08210, EC 1.17.1.2
   Dimethylallyl diphosphate + H2O + NAD(+) ⇌ H(+) + NADH(2-) + 1-hydroxy-2-methyl-2-(E)-butenyl 4-diphosphate  (intracellular)
   Genes: ispH [AOLE_01595]

8. isopentenyl-diphosphate:NAD(P)+ oxidoreductase, EC 1.17.1.2
   H2O + NADP(+) + Isopentenyl diphosphate ⇌ H(+) + NADPH + 1-hydroxy-2-methyl-2-(E)-butenyl 4-diphosphate  (intracellular)
   Genes: ispH [AOLE_01595]

9. isopentenyl-diphosphate:NAD+ oxidoreductase, EC 1.17.1.2
   H2O + NAD(+) + Isopentenyl diphosphate ⇌ H(+) + NADH(2-) + 1-hydroxy-2-methyl-2-(E)-butenyl 4-diphosphate  (intracellular)
   Genes: ispH [AOLE_01595]

10. ATP:4-(Cytidine 5'-diphospho)-2-C-methyl-D-erythritol 2-phosphotransferase, EC 2.7.1.148
   H(+) + 4-CDP-2-C-methyl-D-erythritol 2-phosphate + ADP ⇌ 4-CDP-2-C-methyl-D-erythritol(2-) + ATP  (intracellular)
   Genes: ispE [AOLE_15515]

11. 2-Phospho-4-(cytidine 5'-diphospho)-2-C-methyl-D-erythritol CMP-lyase (cyclizing), EC 4.6.1.12
   4-CDP-2-C-methyl-D-erythritol 2-phosphate ⇌ 2-C-methyl-D-erythritol 2,4-cyclic diphosphate(2-) + CMP  (intracellular)
   Genes: ispF [AOLE_07270]

12. GPPSYN-RXN, EC 2.5.1.1, 2.5.1.10, 2.5.1.29
   Dimethylallyl diphosphate + Isopentenyl diphosphate ⇌ Geranyl diphosphate + diphosphate(3-)  (intracellular)
   Genes: AOLE_RS03525 [AOLE_03405]

13. Geranyl-diphosphate:isopentenyl-diphosphate geranyltrans-transferase, EC 2.5.1.1, 2.5.1.10, 2.5.1.29
   Geranyl diphosphate + Isopentenyl diphosphate ⇌ diphosphate(3-) + Farnesyl diphosphate  (intracellular)
   Genes: AOLE_RS03525 [AOLE_03405]

14. (2E,6E)-farnesyl-diphosphate:isopentenyl-diphosphate cistransferase (adding 8 isopentenyl units), EC 2.5.1.31
   Farnesyl diphosphate + 8 Isopentenyl diphosphate ⇌ 8 diphosphate(3-) + Undecaprenyl diphosphate  (intracellular)
   Genes: uppS [AOLE_07320]

15. (2E,6E)-farnesyl-diphosphate:isopentenyl-diphosphate farnesyltranstransferase (adding 5 isopentenyl units), EC 2.5.1.90
   Farnesyl diphosphate + 5 Isopentenyl diphosphate ⇌ 5 diphosphate(3-) + all-trans-Octaprenyl diphosphate  (intracellular)
   Genes: sdsA [AOLE_03550]

Genes: AOLE_RS03065, AOLE_RS03105, AOLE_RS07055, AOLE_RS10160, AOLE_RS11970, dxs, ispC, ispD, ispE, ispF, ispG, ispH, AOLE_RS03525, uppS, sdsA

Subsystem: Terpenoid backbone biosynthesis